Glycine and Serine Metabolism in Microvirgula aerodenitrificans DSM 15089
Subsystem of EMBL GEMs Microvirgula aerodenitrificans DSM 15089, a genome-scale metabolic model of Microvirgula aerodenitrificans DSM 15089. It holds 8 reactions and 15 genes.
The model file names no subsystems; reactions are grouped by the subsystem or pathway that their identifiers have in BiGG, VMH, KEGG or MetaCyc, so a group may be only a fragment of its pathway.

- L-Alanine + Glyoxylate <-> Glycine + Pyruvate in the cytosol. Alanine glyoxylate aminotransferase  irreversible (EC 2.6.1.44), encoded by WP_028497646.1.
- L-Serine + 5,6,7,8-Tetrahydrofolate <-> Glycine + H2O + 5,10-Methylenetetrahydrofolate in the cytosol. Glycine hydroxymethyltransferase, reversible (EC 2.1.2.1), encoded by WP_028498449.1 or WP_028499012.1 or WP_084299985.1.
- Acetyl-CoA + Glycine <-> L-2-Amino-3-oxobutanoate + CoA in the cytosol. Glycine C-acetyltransferase (EC 2.3.1.37), no gene assigned.
- ATP + (R)-Glycerate -> D-Glycerate 2-phosphate + ADP + H+ in the cytosol. Glycerate kinase (EC 2.7.1.31), encoded by WP_028500383.1.
- 3-Phospho-D-glycerate + NAD+ -> 3-Phosphohydroxypyruvate + H+ + NADH in the cytosol. Phosphoglycerate dehydrogenase (EC 1.1.1.95), encoded by WP_028500551.1.
- 3-Phosphohydroxypyruvate + L-Glutamate -> 2-Oxoglutarate + O-Phospho-L-serine in the cytosol. Phosphoserine transaminase (EC 2.6.1.52), encoded by WP_028499010.1 or WP_028500150.1 or WP_036386566.1.
- H2O + O-Phospho-L-serine -> Phosphate + L-Serine in the cytosol. Phosphoserine phosphatase (L-serine) (EC 3.1.3.3), encoded by WP_028500109.1 or WP_028500571.1.
- L-Serine -> Ammonium + Pyruvate in the cytosol. L-serine deaminase (EC 4.3.1.19), encoded by WP_028497735.1 or WP_028498196.1 or WP_028499919.1 or WP_028500067.1.

Genes: WP_028497646.1, WP_028498449.1, WP_028499012.1, WP_084299985.1, WP_028500383.1, WP_028500551.1, WP_028499010.1, WP_028500150.1, WP_036386566.1, WP_028500109.1, WP_028500571.1, WP_028497735.1, WP_028498196.1, WP_028499919.1, WP_028500067.1